Organism: Marinomonas profundimaris. Proteins placed by automatic annotation (unreviewed entries).

Sub-pathway: pyridoxine 5'-phosphate from D-erythrose 4-phosphate
Step 2 of 5: 4-phosphoerythronate dehydrogenase (EC 1.1.1.290). Genes: pdxB (D104_02890, W1RZA0)
  4-phospho-D-erythronate + NAD(+) = (R)-3-hydroxy-2-oxo-4-phosphooxybutanoate + NADH + H(+) [RHEA:18829]
Step 3 of 5: phosphoserine transaminase (EC 2.6.1.52). Genes: serC (D104_01555, W1S5T4)
  O-phospho-L-serine + 2-oxoglutarate = 3-phosphooxypyruvate + L-glutamate [RHEA:14329]
  4-(phosphooxy)-L-threonine + 2-oxoglutarate = (R)-3-hydroxy-2-oxo-4-phosphooxybutanoate + L-glutamate [RHEA:16573]
Step 4 of 5: 4-hydroxythreonine-4-phosphate dehydrogenase (EC 1.1.1.262). Genes: pdxA (D104_03860, W1S166)
  4-(phosphooxy)-L-threonine + NAD(+) = 3-amino-2-oxopropyl phosphate + CO2 + NADH [RHEA:32275]
Step 5 of 5: pyridoxine 5'-phosphate synthase (EC 2.6.99.2). Genes: pdxJ (D104_01700, W1RZ65)
  3-amino-2-oxopropyl phosphate + 1-deoxy-D-xylulose 5-phosphate = pyridoxine 5'-phosphate + phosphate + 2 H2O + H(+) [RHEA:15265]

Pathway: pyridoxine 5'-phosphate biosynthesis (cofactor biosynthesis) in Marinomonas profundimaris.
